Toll-like receptor signaling pathway - Natator depressus (flatback sea turtle)
KEGG pathway nds04620
Organism: Natator depressus (flatback sea turtle) (Eukaryotes > Animals > Reptiles > Testudines)
Genes are placed on KEGG's reference pathway by orthology. The organism may not use every step.
Only part of this genome's gene assignments is listed here.
Class: Organismal Systems > Immune system

Interactions and regulation (reference wiring, genes placed by orthology)
  RAC1 activates PIK3CD group (PIK3CD, PIK3CA, PIK3CB, PIK3R2, PIK3R1, PIK3R3, 141978838 [PIK3CA_B_D]).
  PIK3CD group indirectly activates AKT2/AKT3/AKT1.
  AKT2/AKT3/AKT1 indirectly activates NFKB1/RELA.
  NFKB1/RELA induces expression of TNF, IL6, IL12A/IL12B/141987006 [IL12B], 142000310 [CCL5] and 142000277 [CCL4].
  LY96 binds TLR4.
  TLR4 activates MYD88.
  MYD88 activates the complex of IRAK1 + IRAK4 and FADD.
  The complex of IRAK1 + IRAK4 activates TRAF6.
  TRAF6 activates MAP3K7 and IRF5.
  MAP3K7 activates IKBKB, MAP2K3/MAP2K6 and MAP2K4/MAP2K7 by phosphorylation.
  IKBKB phosphorylates NFKBIA.
  NFKBIA inhibits NFKB1/RELA.
  MAP2K4/MAP2K7 phosphorylates MAPK10/MAPK8/MAPK9.
  MAPK10/MAPK8/MAPK9 phosphorylates FOS/JUN.
  FOS/JUN induces expression of TNF, IL6, IL12A/IL12B/141987006 [IL12B], 142000310 [CCL5] and 142000277 [CCL4].
  MAP2K3/MAP2K6 phosphorylates MAPK14 group (MAPK14, MAPK13, MAPK12, 141980774 [P38]).
  MAPK14 group activates FOS/JUN.
  IRF5 induces expression of TNF, IL6, IL12A/IL12B/141987006 [IL12B], 142000310 [CCL5] and 141987967 [IFNA]/141987979 [IFNA].
  IRF5 is linked to 142000277 [CCL4] (relation type not given).
  CD14 activates TLR4.
  The complex of MYD88 + TIRAP activates TRAF6.
  TAB1 binds TAB2 and MAP3K7.
  The complex of IKBKB + CHUK + IKBKG activates NFKB1.
  141982656 [RIPK1] inhibits TRAF6.
  MAP2K1/MAP2K2 phosphorylates MAPK1/141988425 [ERK].
  MAPK1/141988425 [ERK] activates FOS/JUN.
  TLR3 activates TICAM1.
  TICAM1 activates TRAF3 and the complex of TRAF6 + 141982656 [RIPK1].
  The complex of TRAF6 + 141982656 [RIPK1] activates MAP3K7.
  TRAF3 activates TBK1.
  TBK1 activates IRF7 and IRF3 by phosphorylation.
  IRF7 induces expression of 141987967 [IFNA]/141987979 [IFNA].
  IRF3 induces expression of CD40, CD80, 141985749 [CXCL10], 141985748 [CXCL11] and 141991581 [CXCL9].
  141983110 [TLR7] binds MYD88.
  MYD88 activates IRAK1.
  IRAK4 binds TRAF6.
  IRAK4 activates IRAK1 by phosphorylation.
  IRAK1 activates IRF7 by phosphorylation.
  TRAF6 activates IRF7 by phosphorylation.
  SPP1 activates IRF7.
  CHUK phosphorylates IRF7.
  141987967 [IFNA]/141987979 [IFNA] activates IFNAR1/IFNAR2.
  IFNAR1/IFNAR2 activates JAK1 and TYK2.
  TYK2 activates the complex of STAT2 + STAT1.
  The complex of STAT2 + STAT1 induces expression of 141985749 [CXCL10] and 141985748 [CXCL11].
  JAK1 activates the complex of STAT2 + STAT1.
  STAT1 induces expression of 141991581 [CXCL9].

Genes
  PIK3CD (141974319): phosphatidylinositol-4,5-bisphosphate 3-kinase catalytic subunit alpha/beta/delta [K00922; EC 2.7.1.153]
  141978838: phosphatidylinositol-4,5-bisphosphate 3-kinase catalytic subunit alpha/beta/delta [K00922; EC 2.7.1.153]
  PIK3CA (141993830): phosphatidylinositol-4,5-bisphosphate 3-kinase catalytic subunit alpha/beta/delta [K00922; EC 2.7.1.153]
  PIK3CB (141994023): phosphatidylinositol-4,5-bisphosphate 3-kinase catalytic subunit alpha/beta/delta [K00922; EC 2.7.1.153]
  141977027: cathepsin K [K01371; EC 3.4.22.38]
  CTSK (141977171): cathepsin K [K01371; EC 3.4.22.38]
  FADD (141990035): FAS-associated death domain protein [K02373]
  NFKB1 (141986307): nuclear factor NF-kappa-B p105 subunit [K02580]
  PIK3R2 (141977940): phosphoinositide-3-kinase regulatory subunit alpha/beta/delta [K02649]
  PIK3R1 (141987374): phosphoinositide-3-kinase regulatory subunit alpha/beta/delta [K02649]
  PIK3R3 (141992573): phosphoinositide-3-kinase regulatory subunit alpha/beta/delta [K02649]
  141982656: receptor-interacting serine/threonine-protein kinase 1 [K02861; EC 2.7.11.1]
  TNF (141998265): tumor necrosis factor superfamily, member 2 [K03156]
  CD40 (141997254): tumor necrosis factor receptor superfamily member 5 [K03160]
  TRAF3 (141989510): TNF receptor-associated factor 3 [K03174]
  TRAF6 (141990043): TNF receptor-associated factor 6 [K03175; EC 2.3.2.27]
  MAP2K1 (141995404): mitogen-activated protein kinase kinase 1 [K04368; EC 2.7.12.2]
  MAP2K2 (141977891): mitogen-activated protein kinase kinase 2 [K04369; EC 2.7.12.2]
  141988425: mitogen-activated protein kinase 1/3 [K04371; EC 2.7.11.24]
  MAPK1 (141999611): mitogen-activated protein kinase 1/3 [K04371; EC 2.7.11.24]
  FOS (141989378): proto-oncogene protein c-fos [K04379]
  CD14 (141992799): monocyte differentiation antigen CD14 [K04391]
  RAC1 (141994853): Ras-related C3 botulinum toxin substrate 1 [K04392]
  TAB1 (141980146): TAK1-binding protein 1 [K04403]
  TAB2 (141984971): TAK1-binding protein 2 [K04404]
  MAP3K7 (141984759): mitogen-activated protein kinase kinase kinase 7 [K04427; EC 2.7.11.25]
  MAP2K4 (141998937): mitogen-activated protein kinase kinase 4 [K04430; EC 2.7.12.2]
  MAP2K7 (141974867): mitogen-activated protein kinase kinase 7 [K04431; EC 2.7.12.2]
  MAP2K3 (141994778): mitogen-activated protein kinase kinase 3 [K04432; EC 2.7.12.2]
  MAP2K6 (141998166): mitogen-activated protein kinase kinase 6 [K04433; EC 2.7.12.2]
  MAPK10 (141986243): mitogen-activated protein kinase 8/9/10 (c-Jun N-terminal kinase) [K04440; EC 2.7.11.24]
  MAPK8 (141990847): mitogen-activated protein kinase 8/9/10 (c-Jun N-terminal kinase) [K04440; EC 2.7.11.24]
  MAPK9 (141991920): mitogen-activated protein kinase 8/9/10 (c-Jun N-terminal kinase) [K04440; EC 2.7.11.24]
  MAPK14 (141975772): p38 MAP kinase [K04441; EC 2.7.11.24]
  MAPK13 (141975829): p38 MAP kinase [K04441; EC 2.7.11.24]
  141980774: p38 MAP kinase [K04441; EC 2.7.11.24]
  MAPK12 (141980776): p38 MAP kinase [K04441; EC 2.7.11.24]
  JUN (141992945): transcription factor AP-1 [K04448]
  AKT2 (141976647): RAC serine/threonine-protein kinase [K04456; EC 2.7.11.1]
  AKT3 (141985125): RAC serine/threonine-protein kinase [K04456; EC 2.7.11.1]
  AKT1 (141989535): RAC serine/threonine-protein kinase [K04456; EC 2.7.11.1]
  CHUK (141990870): inhibitor of nuclear factor kappa-B kinase subunit alpha [K04467; EC 2.7.11.10]
  MYD88 (141981938): myeloid differentiation primary response protein MyD88 [K04729]
  IRAK1 (141976213): interleukin-1 receptor-associated kinase 1 [K04730; EC 2.7.11.1]
  IRAK4 (141980701): interleukin-1 receptor-associated kinase 4 [K04733; EC 2.7.11.1]
  NFKBIA (141990128): NF-kappa-B inhibitor alpha [K04734]
  RELA (141991431): transcription factor p65 [K04735]
  IFNAR1 (141997978): interferon receptor 1 [K05130]
  IFNAR2 (141998014): interferon receptor 2 [K05131]
  141986715: toll-like receptor 1 [K05398]
  LY96 (141981369): lymphocyte antigen 96 [K05400]
  TLR3 (141986612): toll-like receptor 3 [K05401]
  TOLLIP (141988820): toll-interacting protein [K05402]
  TIRAP (141976121): toll-interleukin 1 receptor (TIR) domain-containing adaptor protein [K05403]
  141983110: toll-like receptor 7 [K05404]
  IL6 (141981706): interleukin 6 [K05405]
  IL12A (141993397): interleukin 12A [K05406]
  TBK1 (141980667): TANK-binding kinase 1 [K05410; EC 2.7.11.10]
  IRF3 (141976588): interferon regulatory factor 3 [K05411]
  CD80 (141998944): CD80 antigen [K05412]
  141987967: interferon beta-like [K05414]
  141987979: interferon beta-like [K05414]
  141991581: C-X-C motif chemokine 9 [K05416]
  141987006: interleukin 12B [K05425]
  IL12B (141992663): interleukin 12B [K05425]
  TICAM1 (141977734): toll-like receptor adapter molecule 1 [K05842]
  SPP1 (141985776): secreted phosphoprotein 1 [K06250]
  IKBKB (141978109): inhibitor of nuclear factor kappa-B kinase subunit beta [K07209; EC 2.7.11.10]
  IKBKG (141976551): inhibitor of nuclear factor kappa-B kinase subunit gamma [K07210]
  IRF5 (141987606): interferon regulatory factor 5 [K09446]
  IRF7 (141989958): interferon regulatory factor 7 [K09447]
  TLR4 (141999759): toll-like receptor 4 [K10160]
  JAK1 (141992462): Janus kinase 1 [K11217; EC 2.7.10.2]
  TYK2 (141974794): non-receptor tyrosine-protein kinase TYK2 [K11219; EC 2.7.10.2]
  STAT1 (141996074): signal transducer and activator of transcription 1 [K11220]
  STAT2 (141974964): signal transducer and activator of transcription 2 [K11221]
  142000310: C-C motif chemokine 5 [K12499]
  141985749: C-X-C motif chemokine 10 [K12671]
  141985748: C-X-C motif chemokine 11 [K12672]
  142000277: C-C motif chemokine 3-like [K12964]
